Organism: Salicibibacter cibi. Proteins placed by automatic annotation (unreviewed entries).

Member: molybdopterin molybdotransferase (EC 2.10.1.1). Genes: HUG20_01985 (A0A7T7CE86)
  adenylyl-molybdopterin + molybdate = Mo-molybdopterin + AMP + H(+) [RHEA:35047]
Member: GTP 3',8-cyclase (EC 4.1.99.22). Genes: moaA (HUG20_01975, A0A7T6Z8R4)
  GTP + AH2 + S-adenosyl-L-methionine = (8S)-3',8-cyclo-7,8-dihydroguanosine 5'-triphosphate + 5'-deoxyadenosine + L-methionine + A + H(+) [RHEA:49576]
Member: cyclic pyranopterin monophosphate synthase (EC 4.6.1.17). Genes: moaC (HUG20_01960, A0A7T6Z8G6)
  (8S)-3',8-cyclo-7,8-dihydroguanosine 5'-triphosphate = cyclic pyranopterin phosphate + diphosphate [RHEA:49580]
Other members. Genes: HUG20_01970 (A0A7T6Z9B7), moaD (HUG20_02000, A0A7T7CE90)

Pathway: molybdopterin biosynthesis (cofactor biosynthesis) in Salicibibacter cibi.
